AMP biosynthesis via salvage pathway in Silvimonas terrae

Class: Purine metabolism. Proteins placed by automatic annotation (unreviewed entries).

Sub-pathway: AMP from ADP
Step 1 of 1: adenylate kinase (EC 2.7.4.3). Genes: adk (HNQ50_001824, A0A840RFT6)
  AMP + ATP = 2 ADP [RHEA:12973]

Sub-pathway: AMP from adenine
Step 1 of 1: adenine phosphoribosyltransferase (EC 2.4.2.7). Genes: apt (HNQ50_000962, A0A840RD00)
  AMP + diphosphate = 5-phospho-alpha-D-ribose 1-diphosphate + adenine [RHEA:16609]
